Lipoprotein biosynthesis (signal peptide cleavage) in Salinisphaera orenii subsp. orenii MK-B5

Class: Protein modification. Proteins placed by automatic annotation (unreviewed entries).

Other members. Genes: lspA (SAOR_00440, A0A423PXZ2)
